AGORA2 Acutalibacter muris KB18: CoA synthesis
Organism: Acutalibacter muris KB18
8 reactions and 4 genes.

reaction | equation | compartment | EC | gene rule | PMID
ACPS1: acyl-carrier protein synthase | apoprotein + CoA -> acyl carrier protein + H+ + adenosine 3,5-bismonophosphate(4-) | cytosol | 2.7.8.7 | - | -
DPRr: 2 dehydropantoate 2 reductase | 2-Dehydropantoate + H+ + NADPH <-> NADP+ + (R)-Pantoate | cytosol | 1.1.1.169 | ADH66_RS04575 | -
PNTK: Pantothenate Kinase | ATP + (R)-Pantothenate -> D-4-Phosphopantothenate + ADP + H+ | cytosol | 2.7.1.33 | ADH66_RS04645 | -
PPNCL3: Phosphopantothenate-Cysteine Ligase | D-4-Phosphopantothenate + ATP + L-cysteine -> N-((R)-4-Phosphopantothenoyl)-L-cysteine + AMP + H+ + Diphosphate | cytosol | 6.3.2.-, 6.3.2.5 | ADH66_RS04655 | -
PPCDC: Phosphopantothenoylcysteine Decarboxylase | N-((R)-4-Phosphopantothenoyl)-L-cysteine + H+ -> CO2 + Pantetheine 4-phosphate | cytosol | 4.1.1.36 | ADH66_RS04655 and ADH66_RS04655 | -
PTPAT: Phosphopantetheine Adenylyltransferase (Ec 2.7.7.3) | ATP + H+ + Pantetheine 4-phosphate -> Dephospho-CoA + Diphosphate | cytosol | - | ADH66_RS13825 | -
DPCOAK: Dephospho Coenzyme A Kinase | ATP + Dephospho-CoA -> ADP + CoA + H+ | cytosol | 2.7.1.24 | - | -
r0671: (R)-4-Phosphopantothenate:L-Cysteine Ligase Ec:6.3.2.5 | D-4-Phosphopantothenate + CTP + L-cysteine -> N-((R)-4-Phosphopantothenoyl)-L-cysteine + CMP + H+ + Diphosphate | cytosol | 6.3.2.5 | ADH66_RS04655 | -